MapMan bin: Solute transport > carrier-mediated transport > BART superfamily > BASS family
Species: Marchantia polymorpha
Database: MapMan bin assignment (PLAZA 5.0)
Identifier: 24.2.5.1
Parent bin: Solute transport > carrier-mediated transport > BART superfamily
Child terms with annotated genes: Solute transport > carrier-mediated transport > BART superfamily > BASS family > 2-keto acid transporter (BAT) (4); Solute transport > carrier-mediated transport > BART superfamily > BASS family > small solute transporter (BASS) (1)

Solute transport > carrier-mediated transport > BART superfamily > BASS family > 2-keto acid transporter (BAT) (4):
- Mapoly0002s0291
- Mapoly0050s0070
- Mapoly0030s0051
- Mapoly0020s0121

Solute transport > carrier-mediated transport > BART superfamily > BASS family > small solute transporter (BASS) (1):
Mapoly0046s0115
